Organism: Natrialba asiatica DSM 12278. Proteins placed by automatic annotation (unreviewed entries).

Sub-pathway: isopentenyl diphosphate from (R)-mevalonate
Step 1 of 3: mevalonate kinase (EC 2.7.1.36). Genes: mvk (C481_06691, M0AVI5)
  (R)-mevalonate + ATP = (R)-5-phosphomevalonate + ADP + H(+) [RHEA:17065]

Pathway: isopentenyl diphosphate biosynthesis via mevalonate pathway (isoprenoid biosynthesis) in Natrialba asiatica DSM 12278.
